Organism: Phyllostachys edulis
Source: MapMan bin assignment (PLAZA 5.0)

Genes assigned to this bin (15):
PH02Gene01510, PH02Gene17877, PH02Gene25768, PH02Gene20314, PH02Gene23702, PH02Gene03314, PH02Gene13314, PH02Gene37861, PH02Gene35871, PH02Gene38251, PH02Gene07448, PH02Gene03413, PH02Gene17915, PH02Gene26453, PH02Gene11468

MapMan bin: Protein modification > phosphorylation > STE protein kinase superfamily > protein kinase (MAP3K-WNK)
Identifier: 18.4.2.4
Parent bin: Protein modification > phosphorylation > STE protein kinase superfamily
